# Protein modification > phosphorylation > CK kinase superfamily

Organism: Cyanidioschyzon merolae
Source: MapMan bin assignment (Mercator4 X4, Ensembl Plants 39)

Protein modification > phosphorylation > CK kinase superfamily > CKL protein kinase (1):
CYME_CMS377C

Identifier: 18.8.4
Parent bin: Protein modification > phosphorylation
Child terms with annotated genes: Protein modification > phosphorylation > CK kinase superfamily > CKL protein kinase (1)
